A KEGG organism pathway
Organism: Pseudarthrobacter psychrotolerans (Prokaryotes > Bacteria > Actinomycetota > Pseudarthrobacter)
The steps and any description are KEGG's general ones. This genome's genes are matched to them by orthology.

[Interactions and regulation (reference wiring, genes placed by orthology)]
Succinate semialdehyde inhibits GU243_06320 [blcR].

[Genes]
GU243_02900: anthranilate synthase component I [K01657; EC 4.1.3.27]
GU243_02175: 3-deoxy-7-phosphoheptulonate synthase class II [K01626; EC 2.5.1.54]
GU243_11750: 3-deoxy-7-phosphoheptulonate synthase [K01626; EC 2.5.1.54]
GU243_04070: response regulator [K07667]
GU243_17150: response regulator [K07667]
GU243_21300: glutamate decarboxylase [K01580; EC 4.1.1.15]
GU243_17000: extracellular solute-binding protein [K02055]
GU243_17860: extracellular solute-binding protein [K02055]
GU243_17010: ABC transporter permease subunit [K02053]
GU243_17875: ABC transporter permease subunit [K02053]
GU243_17005: ABC transporter permease subunit [K02054]
GU243_17870: ABC transporter permease subunit [K02054]
GU243_17015: ATP-binding cassette domain-containing protein [K02052]
GU243_17865: ATP-binding cassette domain-containing protein [K02052]
GU243_22420: ABC transporter substrate-binding protein [K01999]
GU243_22440: branched-chain amino acid ABC transporter permease [K01997]
GU243_22435: branched-chain amino acid ABC transporter permease [K01998]
GU243_22430: ATP-binding cassette domain-containing protein [K01995]
GU243_22425: ATP-binding cassette domain-containing protein [K01996]
GU243_06320: helix-turn-helix domain-containing protein [K20539]
GU243_02145: AMP-binding protein [K01897; EC 6.2.1.3]
GU243_05715: AMP-binding protein [K01897; EC 6.2.1.3]
GU243_14805: AMP-binding protein [K01897; EC 6.2.1.3]
GU243_22660: AMP-binding protein [K01897; EC 6.2.1.3]
GU243_23835: AMP-binding protein [K01897; EC 6.2.1.3]
GU243_12320: cyclic nucleotide-binding domain-containing protein [K10914]
ribA (GU243_02865): GTP cyclohydrolase II [K01497; EC 3.5.4.25]
GU243_23185: EamA-like transporter family protein [K09936]
GU243_08215: ABC transporter substrate-binding protein [K15580]
GU243_08210: ABC transporter permease subunit [K15581]
GU243_08205: ABC transporter permease subunit [K15582]
GU243_08200: dipeptide ABC transporter ATP-binding protein [K10823]
GU243_00325: peptide ABC transporter substrate-binding protein [K02035]
GU243_06755: ABC transporter substrate-binding protein [K02035]
GU243_07735: peptide ABC transporter substrate-binding protein [K02035]
GU243_11225: hypothetical protein [K02035]
GU243_13865: ABC transporter substrate-binding protein [K02035]
GU243_14650: ABC transporter substrate-binding protein [K02035]
GU243_18610: ABC transporter substrate-binding protein [K02035]
GU243_18885: ABC transporter substrate-binding protein [K02035]
GU243_23880: hypothetical protein [K02035]
GU243_00330: ABC transporter permease subunit [K02033]
GU243_07730: ABC transporter permease subunit [K02033]
GU243_11230: ABC transporter permease subunit [K02033]
GU243_13860: ABC transporter permease subunit [K02033]
GU243_14655: ABC transporter permease subunit [K02033]
GU243_17335: ABC transporter permease subunit [K02033]
GU243_18615: ABC transporter permease subunit [K02033]
GU243_18890: ABC transporter permease subunit [K02033]
GU243_23860: ABC transporter permease subunit [K02033]
GU243_07725: ABC transporter permease subunit [K02034]
GU243_11235: ABC transporter permease subunit [K02034]
GU243_13855: ATP-binding cassette domain-containing protein [K02031]
GU243_14645: ABC transporter permease subunit [K02034]
GU243_17330: ATP-binding cassette domain-containing protein [K02031]
GU243_18620: ABC transporter permease subunit [K02034]
GU243_07720: dipeptide ABC transporter ATP-binding protein [K02031]
GU243_11240: dipeptide ABC transporter ATP-binding protein [K02031]
GU243_14660: ATP-binding cassette domain-containing protein [K02031]
GU243_18625: ATP-binding cassette domain-containing protein [K02031]
GU243_23870: ATP-binding cassette domain-containing protein [K02031]
GU243_17325: ATP-binding cassette domain-containing protein [K02032]
GU243_18630: ATP-binding cassette domain-containing protein [K02032]
GU243_23875: ATP-binding cassette domain-containing protein [K02032]
yidC (GU243_09960): membrane protein insertase YidC [K03217]
yidC (GU243_15980): membrane protein insertase YidC [K03217]
secE (GU243_09705): preprotein translocase subunit SecE [K03073]
secG (GU243_04285): preprotein translocase subunit SecG [K03075]
secY (GU243_09500): preprotein translocase subunit SecY [K03076]
yajC (GU243_05375): preprotein translocase subunit YajC [K03210]
secA (GU243_07640): preprotein translocase subunit SecA [K03070; EC 7.4.2.8]
GU243_06470: signal recognition particle protein [K03106; EC 3.6.5.4]
GU243_13180: phospholipase [K01114; EC 3.1.4.3]

This pathway is Quorum sensing - Pseudarthrobacter psychrotolerans.
KEGG pathway psey02024
Class: Cellular Processes > Cellular community - prokaryotes
